Organism: Bifidobacterium pseudolongum PV8-2. Proteins placed by automatic annotation (unreviewed entries).

Sub-pathway: ppGpp from GTP
Step 1 of 2: GTP diphosphokinase (EC 2.7.6.5). Genes: AH67_05950 (A0A0A7ICH0)
  GTP + ATP = guanosine 3'-diphosphate 5'-triphosphate + AMP [RHEA:22088]

Pathway: ppGpp biosynthesis (purine metabolism) in Bifidobacterium pseudolongum PV8-2.
